Organism: Oryza rufipogon
Source: PlantRegMap (part 1 of 2)
Method: promoter scan with the factor's binding motif, no further support

Genes with the motif in their promoter (3335):
ORUFI01G42060, ORUFI02G11870, ORUFI09G10440, ORUFI09G06740, ORUFI11G16310, ORUFI07G05160, ORUFI11G15070, EPlORUG00000002384, ORUFI09G03030, ORUFI04G23050, ORUFI01G16770, ORUFI04G26860, EPlORUG00000002565, ORUFI10G06400, ORUFI01G22910, ORUFI01G23840, ORUFI11G20270, ORUFI01G45820, EPlORUG00000001519, ORUFI04G24680, ORUFI04G11560, EPlORUG00000001566, ORUFI04G06250, ORUFI08G04310, ORUFI08G22230,
ORUFI01G35930, ORUFI03G26590, ORUFI03G17550, ORUFI11G19810, ORUFI01G47490, ORUFI05G21990, ORUFI07G10710, ORUFI01G46270, ORUFI10G12240, ORUFI03G22720, ORUFI03G20990, EPlORUG00000001267, ORUFI06G12960, ORUFI10G18130, ORUFI07G12290, ORUFI01G11300, ORUFI07G20530, ORUFI12G17570, ORUFI12G14530, ORUFI08G08990, ORUFI02G07430, ORUFI08G07400, ORUFI01G14680, ORUFI06G26320, ORUFI03G06000,
ORUFI01G46370, ORUFI10G19220, ORUFI10G11620, ORUFI03G24670, ORUFI03G10810, ORUFI08G04620, EPlORUG00000003145, ORUFI05G02820, ORUFI07G16690, ORUFI04G22040, EPlORUG00000003043, ORUFI03G04780, ORUFI02G18810, ORUFI03G30400, ORUFI03G04050, ORUFI11G14720, ORUFI09G11710, ORUFI07G16250, ORUFI04G14990, ORUFI02G35060, ORUFI11G20620, EPlORUG00000000486, ORUFI04G01480, ORUFI08G16820, EPlORUG00000001434,
EPlORUG00000001509, ORUFI03G36250, ORUFI12G20640, ORUFI07G22240, ORUFI08G09710, ORUFI01G11140, EPlORUG00000001588, ORUFI06G07680, ORUFI09G05140, ORUFI07G16240, ORUFI07G24050, EPlORUG00000001031, ORUFI12G00100, EPlORUG00000000949, ORUFI06G24220, EPlORUG00000001594, ORUFI01G11550, ORUFI04G27330, EPlORUG00000001252, ORUFI01G27610, ORUFI05G20970, EPlORUG00000001922, ORUFI03G38470, ORUFI01G36020, ORUFI03G33810,
ORUFI07G10360, ORUFI10G14710, ORUFI06G14750, ORUFI10G14180, ORUFI08G22470, ORUFI07G26970, ORUFI02G08620, ORUFI11G24570, ORUFI02G10330, ORUFI01G35200, ORUFI02G36490, ORUFI01G22960, ORUFI08G22320, ORUFI04G01820, ORUFI08G25290, EPlORUG00000001462, ORUFI07G02270, ORUFI01G08170, ORUFI01G26760, ORUFI05G30030, EPlORUG00000002641, ORUFI09G00010, ORUFI12G08880, ORUFI06G07290, ORUFI06G09460,
ORUFI04G08650, ORUFI07G21220, ORUFI02G17370, ORUFI05G25580, ORUFI04G03940, ORUFI04G30470, ORUFI03G29150, ORUFI05G07420, ORUFI06G18820, ORUFI03G23970, ORUFI09G18060, ORUFI12G13920, EPlORUG00000001343, ORUFI01G32550, EPlORUG00000002650, ORUFI06G01150, ORUFI08G09100, EPlORUG00000001038, ORUFI03G16850, ORUFI07G25200, ORUFI05G18570, ORUFI08G21070, ORUFI11G24500, ORUFI06G28620, ORUFI03G28680,
ORUFI12G20750, ORUFI10G15870, ORUFI01G10230, ORUFI03G05280, ORUFI12G09700, ORUFI04G24410, ORUFI07G20730, EPlORUG00000003012, ORUFI04G26230, ORUFI10G08130, ORUFI07G03660, EPlORUG00000001335, ORUFI04G15190, ORUFI07G23560, ORUFI04G11720, ORUFI05G00340, EPlORUG00000001042, ORUFI05G07780, EPlORUG00000002827, ORUFI05G22440, ORUFI07G11650, ORUFI08G25160, ORUFI06G09870, ORUFI08G18090, ORUFI03G39310,
ORUFI05G09840, ORUFI01G10470, ORUFI07G08510, EPlORUG00000001544, ORUFI10G15710, ORUFI08G18920, ORUFI12G03340, ORUFI02G05170, ORUFI07G22900, ORUFI02G03040, ORUFI01G46640, EPlORUG00000002744, ORUFI09G10890, EPlORUG00000001349, ORUFI07G14090, ORUFI10G11020, ORUFI05G00220, ORUFI02G05570, ORUFI04G09850, ORUFI03G35310, EPlORUG00000003070, ORUFI02G02040, ORUFI01G34550, EPlORUG00000002383, ORUFI12G14930,
ORUFI03G00770, ORUFI03G06170, ORUFI07G25840, EPlORUG00000001362, ORUFI09G16770, ORUFI08G22620, ORUFI08G11970, ORUFI06G22020, ORUFI12G20400, ORUFI06G00710, ORUFI12G07930, ORUFI09G18180, ORUFI10G10290, ORUFI09G17300, ORUFI04G00400, ORUFI01G34320, ORUFI01G11160, ORUFI12G08430, ORUFI09G21430, ORUFI11G13390, ORUFI04G06070, ORUFI03G11190, ORUFI10G08760, ORUFI06G25030, ORUFI09G18660,
ORUFI01G48780, ORUFI02G38740, ORUFI04G18140, ORUFI03G27220, ORUFI11G07390, ORUFI05G04370, EPlORUG00000001602, ORUFI11G07740, ORUFI02G01260, ORUFI05G25400, ORUFI11G01520, ORUFI01G01580, ORUFI01G45800, ORUFI12G13880, ORUFI12G16410, EPlORUG00000000881, ORUFI03G10390, ORUFI01G13250, ORUFI01G06610, ORUFI02G04370, EPlORUG00000002743, ORUFI04G11340, EPlORUG00000001105, ORUFI03G40720, EPlORUG00000000185,
ORUFI10G12880, ORUFI08G06930, ORUFI02G38020, ORUFI03G25160, ORUFI01G15360, ORUFI07G09260, ORUFI10G10600, ORUFI09G20800, ORUFI03G17370, ORUFI01G15930, ORUFI02G25840, ORUFI07G13970, ORUFI10G18530, ORUFI12G17830, ORUFI12G11840, ORUFI12G16290, ORUFI09G00810, ORUFI10G00590, ORUFI01G28430, EPlORUG00000002852, ORUFI08G06660, EPlORUG00000000466, ORUFI12G03870, ORUFI05G24050, ORUFI03G16050,
ORUFI05G10550, ORUFI03G15480, ORUFI04G04060, ORUFI01G28400, ORUFI01G07430, ORUFI05G24170, ORUFI08G26260, ORUFI12G05510, ORUFI04G01140, ORUFI09G02190, ORUFI08G15470, ORUFI04G03450, ORUFI03G18170, ORUFI07G04440, ORUFI10G11530, ORUFI06G05410, ORUFI08G01760, ORUFI01G37480, ORUFI12G09950, ORUFI02G07530, ORUFI03G12440, ORUFI06G03740, ORUFI03G36960, ORUFI05G08780, ORUFI04G14060,
ORUFI02G39600, ORUFI01G09120, ORUFI07G18550, ORUFI05G21880, ORUFI11G11520, ORUFI11G16910, ORUFI09G16980, ORUFI07G18800, ORUFI04G01920, ORUFI09G16060, ORUFI01G16210, ORUFI10G14700, ORUFI03G11560, ORUFI02G01410, EPlORUG00000002677, ORUFI11G18570, ORUFI10G20460, ORUFI10G14780, ORUFI01G45510, ORUFI05G07170, ORUFI10G16560, ORUFI02G34950, ORUFI03G39400, ORUFI12G19480, ORUFI12G14020,
ORUFI08G03670, ORUFI01G03900, ORUFI04G03150, ORUFI12G06140, ORUFI01G24630, EPlORUG00000002322, ORUFI04G31900, ORUFI01G40840, ORUFI08G01720, ORUFI10G09170, ORUFI05G04150, ORUFI09G16150, ORUFI02G33770, ORUFI07G03060, ORUFI01G33360, EPlORUG00000001717, ORUFI06G14430, ORUFI02G22460, ORUFI02G10060, ORUFI01G09020, ORUFI01G08460, ORUFI05G03980, ORUFI04G12150, ORUFI08G14390, ORUFI01G25100,
EPlORUG00000001047, ORUFI04G19320, EPlORUG00000001352, ORUFI05G07370, ORUFI12G15830, ORUFI10G08020, ORUFI01G23070, EPlORUG00000001304, ORUFI09G21290, ORUFI04G22330, ORUFI01G23700, ORUFI08G12550, ORUFI04G16750, ORUFI12G18550, EPlORUG00000002610, ORUFI05G05150, ORUFI07G16360, ORUFI05G20500, EPlORUG00000000222, ORUFI06G04760, EPlORUG00000003171, EPlORUG00000001402, ORUFI08G21480, ORUFI11G03090, ORUFI01G46580,
ORUFI05G23870, ORUFI08G15100, ORUFI08G25850, ORUFI02G22160, ORUFI04G03910, ORUFI03G13870, ORUFI03G04870, ORUFI06G28840, ORUFI03G39110, ORUFI01G05020, ORUFI10G18600, ORUFI06G05270, ORUFI03G37820, ORUFI02G24150, ORUFI02G39340, ORUFI11G07950, ORUFI12G06920, ORUFI09G00170, ORUFI07G20090, ORUFI01G37140, ORUFI03G10030, ORUFI04G00920, ORUFI01G06800, ORUFI02G23090, ORUFI12G22490,
ORUFI10G07390, EPlORUG00000001243, ORUFI05G00720, ORUFI09G03600, EPlORUG00000001516, EPlORUG00000002476, ORUFI01G14830, ORUFI09G08110, ORUFI04G06500, ORUFI08G15280, ORUFI09G17750, ORUFI03G37510, ORUFI05G30070, ORUFI10G16430, ORUFI07G21320, ORUFI07G05570, ORUFI02G01770, ORUFI12G10050, ORUFI08G07930, ORUFI01G09840, ORUFI01G19590, ORUFI01G10360, ORUFI02G23900, ORUFI07G26790, ORUFI06G05550,
ORUFI09G10990, ORUFI01G29770, ORUFI05G21210, ORUFI04G16010, ORUFI01G43350, ORUFI01G12400, EPlORUG00000002839, ORUFI07G06340, ORUFI03G21580, ORUFI02G07370, ORUFI07G27780, ORUFI02G30120, ORUFI01G11460, ORUFI11G02790, ORUFI08G06680, ORUFI08G22760, ORUFI06G04850, ORUFI03G42370, ORUFI04G10420, EPlORUG00000001553, EPlORUG00000001409, ORUFI06G12100, EPlORUG00000001479, ORUFI07G28340, ORUFI03G08570,
ORUFI04G13810, ORUFI03G37020, ORUFI02G09410, ORUFI07G06750, ORUFI10G01960, ORUFI12G10180, EPlORUG00000001426, ORUFI03G29030, ORUFI03G09210, ORUFI11G13590, ORUFI01G19450, ORUFI12G21610, ORUFI08G18830, ORUFI11G19890, ORUFI06G28720, ORUFI03G28860, ORUFI05G05430, ORUFI11G19320, ORUFI10G16650, ORUFI04G14280, ORUFI04G21890, ORUFI08G09970, ORUFI03G00070, ORUFI08G20110, ORUFI10G18880,
ORUFI07G25780, ORUFI06G23930, ORUFI04G17400, ORUFI05G06410, ORUFI12G16030, ORUFI07G17290, ORUFI07G03900, ORUFI06G10860, EPlORUG00000001049, ORUFI05G09080, ORUFI01G38520, ORUFI03G02000, ORUFI01G14510, ORUFI02G19270, ORUFI08G07620, ORUFI06G24180, ORUFI03G18630, EPlORUG00000001348, ORUFI11G17400, ORUFI10G11310, ORUFI02G24710, ORUFI04G08390, ORUFI01G04490, ORUFI11G09950, ORUFI06G22430,
ORUFI04G21250, EPlORUG00000001861, ORUFI02G22000, ORUFI02G32420, ORUFI01G11700, ORUFI01G07650, ORUFI01G18250, ORUFI11G18450, EPlORUG00000002915, ORUFI11G02860, ORUFI07G18760, ORUFI07G13840, ORUFI02G16210, ORUFI09G21270, ORUFI05G01820, ORUFI02G14420, ORUFI02G15660, EPlORUG00000001366, EPlORUG00000001325, ORUFI04G28090, ORUFI03G18080, ORUFI08G20960, ORUFI05G02880, ORUFI07G03050, ORUFI06G15810,
ORUFI07G15220, ORUFI05G23550, ORUFI10G02380, ORUFI04G24320, ORUFI07G13080, ORUFI03G38730, ORUFI07G04210, ORUFI01G25700, ORUFI11G11200, ORUFI11G05850, ORUFI06G10470, ORUFI05G23740, EPlORUG00000003138, ORUFI06G04130, ORUFI10G09360, ORUFI04G05140, EPlORUG00000001080, ORUFI01G18830, ORUFI04G00030, ORUFI08G01710, ORUFI06G07500, ORUFI02G13180, ORUFI04G22100, EPlORUG00000001564, ORUFI12G01690,
ORUFI01G06550, ORUFI02G35150, ORUFI12G19070, ORUFI02G08580, ORUFI07G16770, ORUFI08G16900, ORUFI11G22140, ORUFI10G01130, EPlORUG00000001606, ORUFI11G03220, ORUFI01G38150, EPlORUG00000000803, ORUFI03G39550, ORUFI09G21300, ORUFI01G24000, ORUFI10G06800, EPlORUG00000001087, ORUFI06G24130, ORUFI02G24960, ORUFI01G34020, ORUFI11G18420, ORUFI10G12170, ORUFI01G08040, ORUFI09G10740, ORUFI05G17470,
ORUFI03G07850, ORUFI07G18990, ORUFI06G08550, ORUFI01G46100, ORUFI03G09470, ORUFI03G15540, EPlORUG00000000281, EPlORUG00000001598, ORUFI03G08110, ORUFI04G01650, ORUFI12G15570, ORUFI01G34170, EPlORUG00000001554, ORUFI02G08760, ORUFI01G33070, ORUFI07G17040, ORUFI03G37030, ORUFI07G04120, ORUFI02G00390, ORUFI05G26750, ORUFI08G21410, ORUFI01G08710, ORUFI09G12970, ORUFI09G18030, ORUFI12G04890,
ORUFI09G09360, ORUFI03G04350, ORUFI02G31140, EPlORUG00000001357, ORUFI11G21140, ORUFI06G02300, ORUFI11G07810, ORUFI11G13800, ORUFI01G12480, ORUFI01G34450, ORUFI07G09870, ORUFI09G21000, ORUFI08G09250, ORUFI10G05070, EPlORUG00000001468, ORUFI04G29820, ORUFI09G22150, ORUFI12G08050, ORUFI04G02890, ORUFI12G02470, ORUFI03G26560, ORUFI01G47450, ORUFI01G04980, ORUFI08G21760, ORUFI12G12130,
ORUFI06G18610, EPlORUG00000001397, ORUFI08G12540, ORUFI09G01590, ORUFI07G15330, ORUFI02G10130, ORUFI08G24820, ORUFI07G08590, ORUFI07G15250, ORUFI10G07150, ORUFI02G00100, ORUFI03G39140, ORUFI04G26590, ORUFI07G13260, ORUFI01G08740, EPlORUG00000000523, ORUFI06G09560, ORUFI03G08320, ORUFI04G25010, ORUFI06G12880, ORUFI10G12000, ORUFI03G25510, ORUFI06G01520, ORUFI12G20600, ORUFI10G09430,
ORUFI02G01510, ORUFI09G02000, ORUFI10G17140, EPlORUG00000002732, ORUFI02G29400, ORUFI03G03100, ORUFI12G05480, ORUFI12G04190, ORUFI11G21190, EPlORUG00000001188, EPlORUG00000002510, ORUFI03G29360, ORUFI05G04030, ORUFI01G43230, ORUFI07G02400, ORUFI12G14270, ORUFI02G10260, ORUFI12G10880, EPlORUG00000001439, ORUFI08G08140, EPlORUG00000001404, ORUFI04G16000, ORUFI08G17860, ORUFI07G08910, ORUFI08G24500,
ORUFI05G23130, ORUFI01G00260, ORUFI06G05050, EPlORUG00000001391, ORUFI05G19530, ORUFI02G23560, ORUFI11G20290, ORUFI07G04100, ORUFI02G18560, ORUFI05G17020, ORUFI04G07650, ORUFI03G29800, ORUFI05G04790, ORUFI10G07340, ORUFI02G36770, ORUFI01G42830, ORUFI09G04890, ORUFI01G31250, ORUFI10G12990, ORUFI08G15040, ORUFI04G01210, ORUFI06G05030, ORUFI03G25960, ORUFI07G18740, ORUFI10G19320,
ORUFI07G04290, ORUFI09G11770, ORUFI12G02280, ORUFI04G10120, EPlORUG00000001427, ORUFI06G27880, ORUFI02G40200, ORUFI02G00120, ORUFI02G32360, EPlORUG00000001309, ORUFI01G02180, EPlORUG00000001581, ORUFI07G22830, ORUFI07G04070, ORUFI04G02230, ORUFI01G16750, ORUFI08G16130, EPlORUG00000002891, ORUFI01G34040, ORUFI07G20110, ORUFI08G17750, EPlORUG00000001521, ORUFI01G46960, ORUFI02G37530, ORUFI04G28280,
ORUFI01G24640, ORUFI10G00260, ORUFI12G21600, ORUFI10G06230, ORUFI12G07270, ORUFI06G26390, ORUFI06G04870, ORUFI03G30310, ORUFI10G01150, ORUFI11G23130, ORUFI10G00150, ORUFI01G38710, ORUFI02G11010, ORUFI07G27830, ORUFI08G06490, ORUFI06G28250, ORUFI02G39550, ORUFI09G11440, ORUFI02G31800, EPlORUG00000000235, ORUFI06G19460, ORUFI02G34790, ORUFI08G25620, ORUFI01G08560, ORUFI09G17100,
ORUFI02G11660, ORUFI02G00740, ORUFI01G00550, EPlORUG00000001033, ORUFI02G37790, ORUFI08G18700, ORUFI09G11860, ORUFI06G28580, ORUFI03G19120, ORUFI04G25410, ORUFI07G08210, EPlORUG00000001654, ORUFI12G00310, ORUFI01G38180, ORUFI05G29200, ORUFI05G11640, ORUFI12G12450, ORUFI04G17580, ORUFI08G20240, ORUFI12G10000, ORUFI06G22170, ORUFI12G20960, ORUFI12G01580, ORUFI08G26190, ORUFI05G09640,
EPlORUG00000003036, ORUFI02G22640, ORUFI04G10060, ORUFI06G22140, ORUFI12G21700, ORUFI03G32330, ORUFI12G13480, ORUFI03G05530, ORUFI11G23150, ORUFI01G19080, ORUFI02G05100, ORUFI08G11580, ORUFI01G12160, ORUFI02G03940, EPlORUG00000001522, ORUFI04G13790, ORUFI03G04180, ORUFI03G31940, ORUFI09G07660, ORUFI03G35580, ORUFI11G00530, ORUFI07G18100, ORUFI03G19790, ORUFI01G05140, ORUFI10G15390,
EPlORUG00000001593, ORUFI03G23900, ORUFI06G08050, ORUFI08G00460, ORUFI04G28680, ORUFI05G18080, ORUFI06G07640, EPlORUG00000000061, ORUFI12G04630, ORUFI08G16750, ORUFI03G27820, ORUFI06G11410, ORUFI02G02290, ORUFI06G19560, ORUFI06G14910, ORUFI05G05790, ORUFI05G29840, ORUFI02G06170, ORUFI12G16210, ORUFI04G14230, ORUFI04G05660, ORUFI06G03240, ORUFI01G25480, EPlORUG00000001055, ORUFI03G13970,
ORUFI01G24330, EPlORUG00000000114, ORUFI11G20610, ORUFI08G09870, ORUFI03G22080, ORUFI05G03820, EPlORUG00000001476, ORUFI04G25130, ORUFI04G30900, ORUFI05G18090, ORUFI11G20920, ORUFI02G22780, ORUFI05G06860, ORUFI12G04940, EPlORUG00000001600, ORUFI01G09780, EPlORUG00000003083, ORUFI03G32020, EPlORUG00000001885, ORUFI06G26800, ORUFI07G27860, ORUFI07G23010, ORUFI04G12000, ORUFI11G23830, EPlORUG00000000586,
ORUFI03G21020, ORUFI06G25880, ORUFI03G21180, ORUFI10G13620, EPlORUG00000000133, ORUFI01G04120, EPlORUG00000001660, ORUFI10G18120, ORUFI04G28270, ORUFI02G09370, ORUFI03G26690, ORUFI11G19260, ORUFI03G17790, ORUFI07G01960, ORUFI03G11660, ORUFI12G05180, ORUFI01G20120, ORUFI04G08480, ORUFI03G10680, ORUFI06G16880, ORUFI11G14540, ORUFI05G26970, ORUFI05G20980, ORUFI11G00970, ORUFI04G01280,
ORUFI08G04930, ORUFI11G17660, ORUFI06G05570, ORUFI03G41880, ORUFI05G16470, ORUFI08G22180, ORUFI01G28880, EPlORUG00000003072, ORUFI01G34180, ORUFI03G37260, ORUFI04G19920, EPlORUG00000003204, ORUFI05G04970, ORUFI07G26730, ORUFI03G18290, ORUFI03G37340, EPlORUG00000003075, ORUFI10G11200, ORUFI08G24780, ORUFI03G35570, ORUFI06G04340, ORUFI07G26000, ORUFI05G25260, ORUFI01G18100, ORUFI08G20050,
ORUFI04G02530, EPlORUG00000001540, ORUFI08G01850, ORUFI06G15690, ORUFI02G12810, ORUFI04G18130, ORUFI08G17030, ORUFI08G22840, ORUFI01G43380, EPlORUG00000003094, ORUFI03G08100, ORUFI10G09520, EPlORUG00000001676, ORUFI06G01670, ORUFI02G06400, ORUFI03G32160, ORUFI02G05710, EPlORUG00000001416, ORUFI05G27290, ORUFI04G03510, ORUFI08G18430, EPlORUG00000000237, ORUFI11G05970, EPlORUG00000000584, ORUFI07G15260,
ORUFI09G13340, ORUFI12G11260, ORUFI11G08570, ORUFI06G08320, ORUFI08G15800, ORUFI05G15510, ORUFI01G43550, EPlORUG00000000979, ORUFI02G32590, ORUFI02G05240, ORUFI07G04650, EPlORUG00000001388, ORUFI01G06220, ORUFI04G01350, ORUFI12G22500, ORUFI03G35440, ORUFI01G41710, ORUFI04G04580, ORUFI04G32660, ORUFI09G03240, ORUFI09G16640, ORUFI11G05480, ORUFI02G24700, ORUFI03G32120, ORUFI02G20250,
ORUFI10G19880, ORUFI06G12260, ORUFI08G09460, ORUFI11G17360, ORUFI02G31720, ORUFI01G01550, ORUFI08G13990, ORUFI01G38950, EPlORUG00000000544, ORUFI03G24410, ORUFI05G21810, ORUFI07G07250, ORUFI05G05610, ORUFI05G21340, EPlORUG00000002902, ORUFI09G15110, ORUFI02G29850, ORUFI01G18230, ORUFI03G13250, EPlORUG00000000561, ORUFI03G28370, ORUFI01G18990, ORUFI10G08590, ORUFI09G08190, EPlORUG00000000936,
EPlORUG00000001293, ORUFI02G33820, ORUFI02G24480, ORUFI03G37550, ORUFI07G08000, EPlORUG00000002735, ORUFI01G19530, ORUFI01G48340, ORUFI03G33010, ORUFI11G07280, ORUFI01G05850, ORUFI11G06710, ORUFI05G24500, ORUFI05G27530, EPlORUG00000003183, ORUFI01G32390, ORUFI04G22200, ORUFI03G36530, ORUFI05G11670, ORUFI03G00490, ORUFI04G00650, ORUFI11G11950, ORUFI07G26690, ORUFI03G20860, ORUFI11G04450,
ORUFI01G48950, ORUFI04G26410, EPlORUG00000001383, ORUFI01G41730, ORUFI08G02640, ORUFI03G42360, ORUFI10G02490, ORUFI12G12880, EPlORUG00000001504, ORUFI03G37770, ORUFI05G10770, ORUFI06G20650, ORUFI02G04700, ORUFI06G20900, ORUFI07G12720, ORUFI06G12770, ORUFI10G04330, ORUFI10G11870, ORUFI01G03670, ORUFI03G29340, ORUFI01G07720, EPlORUG00000002957, ORUFI01G17600, ORUFI01G45220, ORUFI09G06940,
ORUFI11G11680, ORUFI01G38940, ORUFI04G28320, EPlORUG00000001225, ORUFI02G27270, ORUFI03G04560, ORUFI07G05100, ORUFI10G01410, ORUFI07G09840, EPlORUG00000001572, ORUFI08G07390, ORUFI04G27480, ORUFI03G12540, ORUFI07G15210, ORUFI06G00300, ORUFI05G03380, ORUFI12G20660, ORUFI02G36840, ORUFI07G16290, ORUFI02G22180, ORUFI04G16040, ORUFI01G04180, ORUFI07G18200, ORUFI02G14670, ORUFI06G00480,
ORUFI01G11230, ORUFI04G15550, ORUFI03G20320, ORUFI03G41390, ORUFI08G15520, ORUFI04G23490, ORUFI07G22620, ORUFI03G27910, ORUFI04G17620, ORUFI08G06820, ORUFI04G04350, ORUFI03G30240, ORUFI11G09660, ORUFI06G15160, ORUFI02G09190, ORUFI01G03910, ORUFI08G25690, ORUFI06G11260, ORUFI03G35290, ORUFI02G35400, ORUFI01G26950, ORUFI03G27590, EPlORUG00000001012, ORUFI01G13320, ORUFI04G23570,
ORUFI03G27940, EPlORUG00000003181, ORUFI06G20280, ORUFI09G06930, ORUFI12G05310, ORUFI11G25750, ORUFI02G02110, ORUFI06G14890, ORUFI06G28790, ORUFI12G06680, ORUFI11G01510, ORUFI03G30660, ORUFI01G09110, ORUFI11G16390, EPlORUG00000001724, ORUFI12G20460, EPlORUG00000001074, ORUFI04G12330, ORUFI01G10170, ORUFI02G26310, EPlORUG00000002858, ORUFI09G05820, ORUFI09G02060, ORUFI09G20460, ORUFI03G25840,
ORUFI03G14150, ORUFI06G29210, EPlORUG00000001234, ORUFI09G11810, ORUFI06G15860, EPlORUG00000001510, ORUFI04G22260, ORUFI05G15180, ORUFI03G33700, ORUFI05G00330, ORUFI10G13500, ORUFI03G19770, ORUFI10G17860, ORUFI11G00310, ORUFI10G07030, ORUFI05G00990, ORUFI02G19930, ORUFI02G02530, EPlORUG00000001528, ORUFI10G17020, ORUFI08G20640, ORUFI01G47880, ORUFI01G00590, EPlORUG00000001199, ORUFI04G04600,
ORUFI12G20940, ORUFI07G25390, ORUFI03G40230, ORUFI12G15690, ORUFI06G01170, ORUFI05G17590, ORUFI03G42170, ORUFI09G12440, ORUFI08G22860, ORUFI03G30790, ORUFI04G29220, ORUFI05G15260, ORUFI05G00200, ORUFI03G23860, ORUFI10G08300, ORUFI08G19020, ORUFI08G12100, ORUFI10G14150, ORUFI02G39370, ORUFI07G17010, ORUFI10G15550, ORUFI09G06220, ORUFI12G21920, ORUFI03G17170, ORUFI04G05530,
ORUFI02G14720, ORUFI06G18520, EPlORUG00000001269, ORUFI08G15410, ORUFI03G38430, ORUFI08G26000, ORUFI02G03280, ORUFI05G24740, ORUFI06G11710, EPlORUG00000000452, ORUFI04G24730, ORUFI07G24590, ORUFI07G05970, ORUFI10G12810, ORUFI04G17420, ORUFI04G16180, ORUFI10G12040, EPlORUG00000001551, ORUFI04G24900, ORUFI02G37090, ORUFI12G04010, ORUFI07G06860, ORUFI09G06150, ORUFI03G23450, EPlORUG00000002316,
ORUFI12G06830, ORUFI04G10320, ORUFI02G22670, ORUFI03G31900, ORUFI10G10870, ORUFI12G12240, ORUFI11G19800, ORUFI06G14320, ORUFI03G35370, ORUFI03G35820, ORUFI04G19020, ORUFI07G08420, ORUFI09G07830, ORUFI03G02820, ORUFI06G27700, ORUFI01G22520, ORUFI05G20110, ORUFI03G31690, ORUFI09G11690, ORUFI05G09680, ORUFI08G22650, ORUFI11G05650, ORUFI06G10780, ORUFI05G02050, ORUFI03G06580,
ORUFI03G16550, ORUFI07G04190, ORUFI04G03120, ORUFI04G30770, ORUFI04G09500, ORUFI08G26250, ORUFI08G25900, ORUFI12G20010, ORUFI05G07850, ORUFI01G16300, EPlORUG00000000840, ORUFI01G08870, ORUFI04G27500, ORUFI08G22930, ORUFI02G36480, ORUFI07G05180, EPlORUG00000002869, ORUFI01G11780, ORUFI11G17930, ORUFI01G24950, ORUFI06G03580, ORUFI02G07840, ORUFI02G11380, EPlORUG00000002666, EPlORUG00000001332,
ORUFI03G04400, ORUFI06G04410, ORUFI08G06400, ORUFI03G35880, ORUFI04G25140, ORUFI06G27130, ORUFI01G48990, ORUFI01G22150, ORUFI08G05590, ORUFI07G07840, ORUFI04G01890, ORUFI04G11290, ORUFI07G05350, ORUFI12G20350, ORUFI04G30960, ORUFI04G12170, ORUFI03G14080, EPlORUG00000001227, ORUFI01G05470, ORUFI02G29120, ORUFI07G18090, ORUFI06G00310, ORUFI04G22430, ORUFI03G38900, ORUFI01G17860,
ORUFI07G17080, ORUFI01G27620, ORUFI02G36270, ORUFI03G34550, ORUFI05G13830, ORUFI02G02200, ORUFI08G11930, ORUFI05G05600, ORUFI08G16230, ORUFI10G04410, ORUFI02G12250, ORUFI03G00240, ORUFI01G33730, ORUFI07G23950, ORUFI05G06390, ORUFI03G32010, EPlORUG00000001125, ORUFI05G28180, ORUFI06G26560, ORUFI06G09400, ORUFI04G11540, ORUFI08G14480, ORUFI09G14130, ORUFI06G13240, ORUFI07G27420,
ORUFI05G11440, ORUFI06G11340, EPlORUG00000001853, ORUFI04G06600, ORUFI02G07450, ORUFI05G01920, ORUFI03G40070, ORUFI08G14690, EPlORUG00000000430, ORUFI11G02750, ORUFI04G07160, ORUFI07G20030, ORUFI10G12580, ORUFI10G07220, ORUFI04G21050, ORUFI05G20170, ORUFI12G13150, ORUFI06G10390, ORUFI12G07030, ORUFI10G05000, ORUFI02G15620, ORUFI05G01320, ORUFI08G09240, EPlORUG00000000593, ORUFI06G20140,
ORUFI05G12860, ORUFI11G23010, ORUFI07G18960, ORUFI12G03560, ORUFI09G20510, ORUFI11G11860, ORUFI06G02720, ORUFI01G21440, ORUFI02G07470, ORUFI06G00550, ORUFI05G03300, EPlORUG00000000564, ORUFI11G14410, ORUFI03G07910, ORUFI05G07000, ORUFI09G22120, ORUFI12G19570, ORUFI07G01210, ORUFI05G13280, EPlORUG00000001484, ORUFI10G12140, EPlORUG00000002633, ORUFI05G12360, ORUFI09G10030, ORUFI07G20470,
ORUFI06G04550, ORUFI04G26570, ORUFI05G14450, ORUFI06G24070, ORUFI02G22390, ORUFI04G29230, ORUFI02G35630, ORUFI06G09160, ORUFI02G29500, ORUFI10G19860, EPlORUG00000001590, ORUFI01G25000, ORUFI04G08550, ORUFI11G24740, ORUFI07G07590, ORUFI10G02900, ORUFI12G11010, ORUFI01G40180, ORUFI12G13350, EPlORUG00000003210, ORUFI07G15190, EPlORUG00000003179, ORUFI11G12500, ORUFI10G17600, ORUFI03G41990,
EPlORUG00000001585, ORUFI07G11770, EPlORUG00000000225, ORUFI05G11700, ORUFI03G05490, EPlORUG00000001523, ORUFI09G18700, EPlORUG00000002991, ORUFI12G19640, ORUFI07G22470, ORUFI09G02470, ORUFI06G25630, ORUFI05G06960, ORUFI02G03840, ORUFI01G35520, ORUFI02G34750, ORUFI01G37980, ORUFI09G07170, ORUFI06G08120, ORUFI01G18340, ORUFI05G17660, ORUFI01G27120, ORUFI10G06670, ORUFI09G11980, ORUFI01G18440,
ORUFI03G42810, ORUFI09G02290, ORUFI02G21470, ORUFI01G46590, ORUFI02G37930, ORUFI01G39640, ORUFI03G14110, ORUFI08G24880, ORUFI07G16780, ORUFI06G28630, EPlORUG00000001801, ORUFI01G14040, ORUFI07G09540, ORUFI06G18470, ORUFI06G08290, ORUFI10G15480, ORUFI04G19390, ORUFI01G06310, ORUFI05G11750, ORUFI05G20880, ORUFI02G02130, ORUFI04G12440, ORUFI08G21140, ORUFI04G32530, ORUFI01G18090,
ORUFI05G05510, EPlORUG00000001072, ORUFI01G43740, ORUFI02G06930, ORUFI09G07770, ORUFI08G15140, ORUFI02G01250, ORUFI10G01870, ORUFI11G19600, ORUFI10G14560, EPlORUG00000003003, ORUFI03G41250, ORUFI01G12020, ORUFI05G06790, ORUFI01G46390, ORUFI07G01540, ORUFI08G07450, ORUFI03G31010, ORUFI07G19180, ORUFI03G23560, ORUFI11G18510, ORUFI08G21400, ORUFI04G03710, ORUFI01G12150, ORUFI07G08140,
ORUFI11G21550, ORUFI11G11240, ORUFI08G11800, EPlORUG00000001205, ORUFI09G12680, ORUFI06G12790, ORUFI01G02830, ORUFI01G06330, EPlORUG00000002683, ORUFI04G27690, ORUFI08G08480, ORUFI01G35410, ORUFI02G06330, ORUFI12G09280, ORUFI02G01330, ORUFI08G02130, ORUFI06G15120, EPlORUG00000002936, ORUFI10G11540, ORUFI07G07270, ORUFI07G02320, ORUFI04G02430, ORUFI12G17700, ORUFI04G06730, ORUFI01G16120,
ORUFI04G11550, ORUFI12G09670, EPlORUG00000001271, ORUFI07G25820, ORUFI10G18430, ORUFI01G26960, ORUFI05G15190, ORUFI11G19540, ORUFI05G15130, ORUFI08G22480, ORUFI12G07760, ORUFI02G15290, ORUFI01G12610, ORUFI03G18180, ORUFI09G17470, ORUFI06G25390, EPlORUG00000002661, ORUFI11G18490, ORUFI01G48390, ORUFI07G17400, ORUFI07G04780, ORUFI11G03070, ORUFI02G13920, ORUFI12G01000, ORUFI12G15110,
ORUFI03G20300, ORUFI01G39870, ORUFI07G22040, ORUFI01G30620, ORUFI07G23380, ORUFI02G20630, ORUFI12G16970, ORUFI01G15720, ORUFI07G21650, ORUFI01G04350, ORUFI05G06850, ORUFI02G00450, ORUFI05G07240, ORUFI07G20420, ORUFI03G23870, ORUFI07G23170, ORUFI10G13110, ORUFI02G13960, ORUFI06G08230, ORUFI06G21040, ORUFI11G02660, ORUFI10G17840, ORUFI08G12420, ORUFI02G13150, ORUFI02G39540,
ORUFI02G14960, ORUFI12G18220, ORUFI05G05550, ORUFI11G11300, ORUFI07G19550, ORUFI06G05280, EPlORUG00000001286, ORUFI06G11480, ORUFI11G22530, ORUFI06G19670, ORUFI12G13680, ORUFI10G10450, ORUFI06G24630, ORUFI02G15210, ORUFI05G12270, ORUFI08G15080, ORUFI06G29580, ORUFI05G00570, ORUFI03G05960, ORUFI03G17900, ORUFI01G46470, ORUFI01G40270, ORUFI02G21200, ORUFI06G04450, ORUFI06G08720,
ORUFI01G15910, ORUFI01G22080, ORUFI05G04680, ORUFI10G19890, ORUFI01G18850, ORUFI11G04910, ORUFI05G24160, ORUFI04G10860, ORUFI02G17960, EPlORUG00000001021, ORUFI03G39230, ORUFI04G24080, ORUFI07G17480, ORUFI08G22690, EPlORUG00000001101, ORUFI01G37860, ORUFI07G06350, ORUFI03G30460, ORUFI03G08980, ORUFI03G09420, ORUFI06G29430, ORUFI02G20370, ORUFI10G13420, ORUFI03G43610, ORUFI01G45830,
ORUFI02G36410, ORUFI09G07810, ORUFI08G06730, ORUFI04G00040, ORUFI02G12770, ORUFI03G26100, ORUFI04G04320, ORUFI11G08540, ORUFI09G10720, ORUFI05G09290, ORUFI02G07670, ORUFI06G01790, ORUFI09G06790, ORUFI10G07840, ORUFI07G24560, ORUFI12G22020, ORUFI12G19360, ORUFI03G25860, ORUFI02G04160, ORUFI07G05520, ORUFI04G32400, ORUFI12G09320, ORUFI01G40520, ORUFI06G06590, ORUFI02G12840,
ORUFI11G20830, ORUFI01G30410, ORUFI09G00320, ORUFI02G30320, ORUFI03G24940, ORUFI05G16050, ORUFI07G15180, ORUFI09G12770, ORUFI05G09280, ORUFI09G17900, ORUFI02G18150, ORUFI07G06110, ORUFI06G29030, ORUFI03G38340, ORUFI03G06160, ORUFI06G02100, ORUFI04G11750, ORUFI05G27690, ORUFI06G28610, ORUFI01G34070, ORUFI09G05720, ORUFI03G16810, ORUFI12G04710, ORUFI11G08090, ORUFI02G32310,
ORUFI07G20740, ORUFI03G27430, ORUFI03G20210, ORUFI05G22280, EPlORUG00000001316, ORUFI08G10390, ORUFI06G17130, ORUFI12G11280, ORUFI04G16400, ORUFI04G10620, ORUFI12G20910, ORUFI04G03990, ORUFI01G22550, ORUFI06G05000, ORUFI07G06840, ORUFI11G18200, ORUFI02G21990, ORUFI04G17870, ORUFI07G15430, ORUFI02G20360, ORUFI06G06550, ORUFI04G04700, EPlORUG00000002741, ORUFI04G28840, ORUFI04G10950,
ORUFI04G30700, ORUFI08G08440, ORUFI08G23920, ORUFI02G34020, ORUFI01G05110, ORUFI06G23700, ORUFI06G17030, EPlORUG00000000339, ORUFI08G12590, ORUFI04G22130, ORUFI10G05010, ORUFI06G21420, ORUFI10G05320, ORUFI03G32550, ORUFI06G21190, ORUFI11G08490, EPlORUG00000002885, ORUFI06G13230, ORUFI06G24360, ORUFI10G14760, EPlORUG00000001633, ORUFI11G09750, ORUFI08G17660, ORUFI03G23740, ORUFI02G33210,
ORUFI01G19360, ORUFI05G25300, EPlORUG00000003125, ORUFI09G09480, ORUFI01G45810, ORUFI06G12170, ORUFI04G01810, ORUFI06G11420, ORUFI02G18670, ORUFI03G11810, EPlORUG00000001244, ORUFI01G14760, ORUFI04G28030, EPlORUG00000002825, ORUFI06G14270, ORUFI05G23980, EPlORUG00000003193, ORUFI04G12060, ORUFI04G00280, ORUFI06G14710, ORUFI09G12460, ORUFI11G24130, ORUFI03G34230, ORUFI12G17600, ORUFI12G14740

Regulon: ORUFI07G04640 targets
